L-threonine biosynthesis in Bailinhaonella thermotolerans

Class: Amino-acid biosynthesis. Proteins placed by automatic annotation (unreviewed entries).

Sub-pathway: L-threonine from L-aspartate
Step 1 of 5: aspartate kinase (EC 2.7.2.4). Genes: D5H75_16715 (A0A3A4B3X2)
  L-aspartate + ATP = 4-phospho-L-aspartate + ADP [RHEA:23776]
Step 2 of 5: aspartate-semialdehyde dehydrogenase (EC 1.2.1.11). Genes: asd (D5H75_16710, A0A3A4ATX7)
  L-aspartate 4-semialdehyde + phosphate + NADP(+) = 4-phospho-L-aspartate + NADPH + H(+) [RHEA:24284]
Step 3 of 5: homoserine dehydrogenase (EC 1.1.1.3). Genes: D5H75_29680 (A0A3A4A980)
  L-homoserine + NAD(+) = L-aspartate 4-semialdehyde + NADH + H(+) [RHEA:15757]
  L-homoserine + NADP(+) = L-aspartate 4-semialdehyde + NADPH + H(+) [RHEA:15761]
Step 4 of 5: homoserine kinase (EC 2.7.1.39). Genes: thrB (D5H75_29690, A0A3A4A8T1)
  L-homoserine + ATP = O-phospho-L-homoserine + ADP + H(+) [RHEA:13985]
Step 5 of 5: threonine synthase (EC 4.2.3.1). Genes: D5H75_29685 (A0A3A4AEM9), D5H75_12280 (A0A3A4AV93)
  O-phospho-L-homoserine + H2O = L-threonine + phosphate [RHEA:10840]
